18 > 4 > 6 > 1
Solanum tuberosum, MapMan bin assignment (Mercator4 v7, UniTato)

Identifier: 18.4.6.1
Parent bin: 18 > 4 > 6

Genes assigned to this bin (3):
- Soltu.DM.03G028660
- Soltu.DM.06G025300
- Soltu.DM.12G012690
